# Virion - Flavivirus and Alphavirus - Dryobates pubescens (Downy woodpecker)
KEGG pathway dpub03264
Organism: Dryobates pubescens (Downy woodpecker) (Eukaryotes > Animals > Birds > other Telluraves)
Projected from a reference pathway through KEGG orthologs, so not all of it need apply to this organism.
Class: Genetic Information Processing > Information processing in viruses

Genes
- TYRO3 (104306588): tyrosine-protein kinase receptor TYRO3 [K05116; EC 2.7.10.1]
- MXRA8 (104305946): matrix-remodeling-associated protein 8 [K24402]
- PHB1 (104299912): prohibitin isoform X1 [K17080]
